Inositol phosphate metabolism - Rhizobium sp. Kim5
KEGG pathway rhk00562
Organism: Rhizobium sp. Kim5 (Prokaryotes > Bacteria > Alphaproteobacteria > Rhizobium)
Genes are placed on KEGG's reference pathway by orthology. The organism may not use every step.
Class: Metabolism > Carbohydrate metabolism

Reactions
1D-myo-Inositol 3-phosphate => myo-Inositol. 1D-myo-Inositol 3-phosphate + H2O <=> myo-Inositol + Orthophosphate (R01187, EC 3.1.3.25). Catalysed by myo-inositol-1(or 4)-monophosphatase: Kim5_CH01214, Kim5_CH00960, suhB-1 (Kim5_CH03844), suhB-2 (Kim5_PD00440), Kim5_PD00455.
Inositol 1-phosphate => myo-Inositol. Inositol 1-phosphate + H2O <=> myo-Inositol + Orthophosphate (R01185, EC 3.1.3.25). Catalysed by myo-inositol-1(or 4)-monophosphatase: Kim5_CH01214, Kim5_CH00960, suhB-1, suhB-2, Kim5_PD00455.
myo-Inositol <=> 2,4,6/3,5-Pentahydroxycyclohexanone. myo-Inositol + NAD+ <=> 2,4,6/3,5-Pentahydroxycyclohexanone + NADH + H+ (R01183, EC 1.1.1.18). Catalysed by myo-inositol 2-dehydrogenase / D-chiro-inositol 1-dehydrogenase: iolG (Kim5_CH01360), idhA-1 (Kim5_CH03440), idhA-2 (Kim5_PC00486).
2,4,6/3,5-Pentahydroxycyclohexanone <=> 3D-3,5/4-Trihydroxycyclohexane-1,2-dione. 2,4,6/3,5-Pentahydroxycyclohexanone <=> 3D-3,5/4-Trihydroxycyclohexane-1,2-dione + H2O (R02782, EC 4.2.1.44). Catalysed by inosose dehydratase: iolE-1 (Kim5_CH01508), iolE-2 (Kim5_PC00454).
3D-3,5/4-Trihydroxycyclohexane-1,2-dione => 5-Deoxy-D-glucuronate. 3D-3,5/4-Trihydroxycyclohexane-1,2-dione + H2O <=> 5-Deoxy-D-glucuronate (R08603, EC 3.7.1.22). Catalysed by 3D-(3,5/4)-trihydroxycyclohexane-1,2-dione acylhydrolase (decyclizing): iolD (Kim5_CH01509).
5-Deoxy-D-glucuronate <=> 2-Deoxy-5-keto-D-gluconic acid (R08503, EC 5.3.1.30). Catalysed by 5-deoxy-glucuronate isomerase: iolB (Kim5_CH01507), Kim5_PD00054.
2-Deoxy-5-keto-D-gluconic acid => 2-Deoxy-5-keto-D-gluconic acid 6-phosphate. 2-Deoxy-5-keto-D-gluconic acid + ATP <=> 2-Deoxy-5-keto-D-gluconic acid 6-phosphate + ADP (R05661, EC 2.7.1.92). Catalysed by 5-dehydro-2-deoxygluconokinase: Kim5_CH01510.
3-Oxopropanoate => Acetyl-CoA. 3-Oxopropanoate + CoA + NAD+ <=> Acetyl-CoA + CO2 + NADH + H+ (R00705, EC 1.2.1.18, 1.2.1.27). Catalysed by malonate-semialdehyde dehydrogenase (acetylating) / methylmalonate-semialdehyde dehydrogenase: iolA (Kim5_CH00841).
3-Oxopropanoate => Acetyl-CoA. 3-Oxopropanoate + CoA + NADP+ <=> Acetyl-CoA + CO2 + NADPH + H+ (R00706, EC 1.2.1.18). Catalysed by malonate-semialdehyde dehydrogenase (acetylating) / methylmalonate-semialdehyde dehydrogenase: iolA.
Glycerone phosphate => D-Glyceraldehyde 3-phosphate. D-Glyceraldehyde 3-phosphate <=> Glycerone phosphate (R01015, EC 5.3.1.1). Catalysed by triosephosphate isomerase (TIM): tpiA (Kim5_CH02300).
myo-Inositol 4-phosphate => myo-Inositol. myo-Inositol 4-phosphate + H2O <=> myo-Inositol + Orthophosphate (R01186, EC 3.1.3.25). Catalysed by myo-inositol-1(or 4)-monophosphatase: Kim5_CH01214, Kim5_CH00960, suhB-1, suhB-2, Kim5_PD00455.
D-Glucose 6-phosphate <=> 1D-myo-Inositol 3-phosphate (R07324, EC 5.5.1.4). Catalysed by myo-inositol-1-phosphate synthase: Kim5_CH02945.
1D-chiro-Inositol <=> 1-Keto-D-chiro-inositol. 1D-chiro-Inositol + NAD+ <=> 1-Keto-D-chiro-inositol + NADH + H+ (R09951, EC 1.1.1.369). Catalysed by myo-inositol 2-dehydrogenase / D-chiro-inositol 1-dehydrogenase: iolG, idhA-1, idhA-2.
1-Keto-D-chiro-inositol <=> 2,4,6/3,5-Pentahydroxycyclohexanone (R09952, EC 5.3.99.11). Catalysed by 2-keto-myo-inositol isomerase: Kim5_PB00440.

Compounds on the reference map, across all species
Acetyl-CoA; D-Glucose 6-phosphate; Glycerone phosphate; D-Glyceraldehyde 3-phosphate; myo-Inositol; D-Glucuronate; 3-Oxopropanoate; D-Tagaturonate; 1,2-Diacyl-sn-glycerol; 2,4,6/3,5-Pentahydroxycyclohexanone; Inositol 1-phosphate; 1-Phosphatidyl-D-myo-inositol; Phytic acid; 1D-myo-Inositol 1,4-bisphosphate; 1D-myo-Inositol 1,3,4-trisphosphate; D-myo-Inositol 1,4,5-trisphosphate; 1D-myo-Inositol 1,3,4,5-tetrakisphosphate; 1-Phosphatidyl-1D-myo-inositol 4-phosphate; 1D-myo-Inositol 1,3,4,5,6-pentakisphosphate; myo-Inositol 4-phosphate; D-Bornesitol; L-Bornesitol; 1D-myo-Inositol 3-phosphate; D-myo-Inositol 1,3-bisphosphate; D-myo-Inositol 3,4-bisphosphate; 3D-3,5/4-Trihydroxycyclohexane-1,2-dione; 1D-myo-Inositol 1,3,4,6-tetrakisphosphate; 1D-myo-Inositol 3,4,5,6-tetrakisphosphate; 1-Phosphatidyl-1D-myo-inositol 3-phosphate; D-myo-Inositol 1,2,4,5,6-pentakisphosphate; Inositol 1,2,3,5,6-pentakisphosphate; 1-Phosphatidyl-D-myo-inositol 4,5-bisphosphate; Phosphatidylinositol-3,4,5-trisphosphate; scyllo-Inositol; 2-Deoxy-5-keto-D-gluconic acid; 2-Deoxy-5-keto-D-gluconic acid 6-phosphate; 1-Phosphatidyl-1D-myo-inositol 3,4-bisphosphate; 1D-myo-Inositol 1,4,5,6-tetrakisphosphate; 1-Phosphatidyl-1D-myo-inositol 3,5-bisphosphate; 1-Phosphatidyl-1D-myo-inositol 5-phosphate; 5-Deoxy-D-glucuronate; CDP-1L-myo-inositol; Bis(1L-myo-inositol)-3,1'-phosphate 1-phosphate; 1D-chiro-Inositol; 1-Keto-D-chiro-inositol; 3-Dehydro-scyllo-inosose; 5-Dehydro-L-gluconate

Related pathways
Glycolysis / Gluconeogenesis; Citrate cycle (TCA cycle); Pentose and glucuronate interconversions; Glycerophospholipid metabolism
